Upstream protein: ENO2
Organism: Homo sapiens
Modification: phosphorylation
Evidence: text mining, prediction, high-throughput screens or automatic expansion of pathway diagrams; not curated as such by hand; the effect may be indirect
Protein name: Gamma-enolase

Proteins and sites reported downstream:
1. HDAC3: Ser424 [REACH; PMID 32398667]